Sphingolipid metabolism - Athene noctua (little owl)
KEGG pathway anoc00600
Organism: Athene noctua (little owl) (Eukaryotes > Animals > Birds > Strigiformes)
Derived from the reference map by orthology, which does not show that the pathway is active here.
Only part of this genome's gene assignments is listed here.
Class: Metabolism > Lipid metabolism

Sphingosine biosynthesis (module M00099, complete in this genome)
(1) Palmitoyl-CoA => 3-Dehydrosphinganine. Palmitoyl-CoA + L-Serine <=> 3-Dehydrosphinganine + CoA + CO2 (R01281, EC 2.3.1.50). Catalysed by serine palmitoyltransferase: SPTLC2 (141962223), SPTLC3 (141970448), SPTLC1 (141974011).
(2) 3-Dehydrosphinganine => Sphinganine. Sphinganine + NADP+ <=> 3-Dehydrosphinganine + NADPH + H+ (R02978, EC 1.1.1.102). Catalysed by 3-dehydrosphinganine reductase: KDSR (141957675).
(3) Sphinganine => Dihydroceramide. Acyl-CoA + Sphinganine <=> CoA + Dihydroceramide (R06517, EC 2.3.1.297, 2.3.1.298, 2.3.1.299). Catalysed by sphingoid base N-stearoyltransferase: CERS1 (141970985); very-long-chain ceramide synthase / ultra-long-chain ceramide synthase: CERS3 (141965526).
(4) Dihydroceramide => N-Acylsphingosine. Dihydroceramide + 2 Ferrocytochrome b5 + Oxygen + 2 H+ <=> N-Acylsphingosine + 2 Ferricytochrome b5 + 2 H2O (R06519, EC 1.14.19.17). Catalysed by sphingolipid 4-desaturase/C4-monooxygenase: DEGS1 (141956517), DEGS2 (141961912).
(5) N-Acylsphingosine => Sphingosine. N-Acylsphingosine + H2O <=> Fatty acid + Sphingosine (R01494, EC 3.5.1.23). Catalysed by alkaline ceramidase: ACER1 (141971056), ACER2 (141973974); acid ceramidase: ASAH1 (141960414); neutral ceramidase: 141969004.

Sphingosine degradation (module M00100, complete in this genome)
(1) Sphingosine => Sphingosine 1-phosphate. Sphingosine + ATP <=> Sphingosine 1-phosphate + ADP (R01926, EC 2.7.1.91). Catalysed by sphingosine kinase: SPHK1 (141967767).
(2) Sphingosine 1-phosphate => Ethanolamine phosphate. Sphingosine 1-phosphate <=> Ethanolamine phosphate + Hexadecenal (R06516, EC 4.1.2.27). Catalysed by sphinganine-1-phosphate aldolase: SGPL1 (141968965).

Sulfoglycolipids biosynthesis, ceramide/1-alkyl-2-acylglycerol => sulfatide/seminolipid (module M00067, complete in this genome)
(1) N-Acylsphingosine => Galactosylceramide. UDP-alpha-D-galactose + N-Acylsphingosine <=> UDP + Galactosylceramide (R01500, EC 2.4.1.47). Catalysed by ceramide galactosyltransferase: UGT8 (141960200), 141961434.
(2) Galactosylceramide => Sulfatide. 3'-Phosphoadenylyl sulfate + Galactosylceramide <=> Adenosine 3',5'-bisphosphate + Sulfatide (R04017, EC 2.8.2.11). Catalysed by galactosylceramide sulfotransferase: GAL3ST1 (141967347).
(3) New starting compound: 1-Alkyl-2-acylglycerol => Galactosyl-1-alkyl-2-acylglycerol. 1-Alkyl-2-acylglycerol + UDP-alpha-D-galactose <=> Galactosyl-1-alkyl-2-acylglycerol + UDP (R10804, EC 2.4.1.47). Catalysed by ceramide galactosyltransferase: UGT8, 141961434.
(4) Galactosyl-1-alkyl-2-acylglycerol => Seminolipid. 3'-Phosphoadenylyl sulfate + Galactosyl-1-alkyl-2-acylglycerol <=> Adenosine 3',5'-bisphosphate + Seminolipid (R10805, EC 2.8.2.11). Catalysed by galactosylceramide sulfotransferase: GAL3ST1.

Further reactions
Glucosylceramide => Lactosylceramide. Glucosylceramide + UDP-alpha-D-galactose <=> Lactosylceramide + UDP (R03354, EC 2.4.1.274). Catalysed by beta-1,4-galactosyltransferase 6: B4GALT6 (141957477); beta-1,4-galactosyltransferase 5: B4GALT5 (141967036).
Dihydroceramide => Sphinganine. Dihydroceramide + H2O <=> Fatty acid + Sphinganine (R06518, EC 3.5.1.23). Catalysed by dihydroceramidase: ACER3 (141966166); acid ceramidase: ASAH1; neutral ceramidase: 141969004.
Sphinganine => Sphinganine 1-phosphate. ATP + Sphinganine <=> ADP + Sphinganine 1-phosphate (R02976, EC 2.7.1.91). Catalysed by sphingosine kinase: SPHK1.
Sphinganine 1-phosphate => Ethanolamine phosphate. Sphinganine 1-phosphate <=> Ethanolamine phosphate + Hexadecanal (R02464, EC 4.1.2.27). Catalysed by sphinganine-1-phosphate aldolase: SGPL1.
Sphinganine 1-phosphate => Sphinganine. Sphinganine 1-phosphate + H2O <=> Sphinganine + Orthophosphate (R06520, EC 3.1.3.4). Catalysed by phospholipid phosphatase: PLPP3 (141960533), PLPP2 (141970874), PLPP1 (141973941); sphingosine-1-phosphate phosphatase 1: SGPP1 (141961688); sphingosine-1-phosphate phosphotase 2: SGPP2 (141963066).
Phytoceramide => Phytosphingosine. Phytoceramide + H2O <=> Fatty acid + Phytosphingosine (R06528, EC 3.5.1.23). Catalysed by acid ceramidase: ASAH1; neutral ceramidase: 141969004.
N-Acylsphingosine => Ceramide 1-phosphate. ATP + N-Acylsphingosine <=> ADP + Ceramide 1-phosphate (R01495, EC 2.7.1.138). Catalysed by ceramide kinase: CERK (141959352).
Ceramide 1-phosphate => N-Acylsphingosine. Ceramide 1-phosphate + H2O <=> N-Acylsphingosine + Orthophosphate (R06522, EC 3.1.3.4). Catalysed by phospholipid phosphatase: PLPP3, PLPP2, PLPP1; sphingosine-1-phosphate phosphatase 1: SGPP1; sphingosine-1-phosphate phosphotase 2: SGPP2.
Galactosylceramide => N-Acylsphingosine. Galactosylceramide + H2O <=> D-Galactose + N-Acylsphingosine (R03617, EC 3.2.1.46). Catalysed by galactosylceramidase: GALC (141962234).
Sphingomyelin => N-Acylsphingosine. Sphingomyelin + H2O <=> N-Acylsphingosine + Choline phosphate (R02541, EC 3.1.4.12). Catalysed by sphingomyelin phosphodiesterase: SMPD1 (141974102); sphingomyelin phosphodiesterase 2: SMPD2 (141969644); sphingomyelin phosphodiesterase 3: SMPD3 (141963937); sphingomyelin phosphodiesterase 4: SMPD4 (141967476).
N-Acylsphingosine <=> Sphingomyelin. N-Acylsphingosine + Phosphatidylcholine <=> Sphingomyelin + 1,2-Diacyl-sn-glycerol (R08969, EC 2.7.8.27). Catalysed by sphingomyelin synthase / ceramide phosphoethanolamine synthase / phosphatidylethanolamine phospholipase C: SGMS2 (141960284), SGMS1 (141969022).
N-Acylsphingosine => Ceramide phosphoethanolamine. Phosphatidylethanolamine + N-Acylsphingosine <=> Ceramide phosphoethanolamine + 1,2-Diacyl-sn-glycerol (R13541, EC 2.7.8.48). Catalysed by sphingomyelin synthase / ceramide phosphoethanolamine synthase / phosphatidylethanolamine phospholipase C: SGMS2, SGMS1; ceramide phosphoethanolamine synthase / phosphatidylethanolamine phospholipase C: SAMD8 (141960913).
Digalactosylceramide => Galactosylceramide. Digalactosylceramide + H2O <=> Galactosylceramide + D-Galactose (R04019, EC 3.2.1.22). Catalysed by alpha-galactosidase: GLA (141964471).
Sulfatide => Galactosylceramide. Sulfatide + H2O <=> Galactosylceramide + Sulfate (R04856, EC 3.1.6.8). Catalysed by arylsulfatase A: ARSA (141959494).
Digalactosylceramide => Digalactosylceramide sulfate. 3'-Phosphoadenylyl sulfate + Digalactosylceramide <=> Adenosine 3',5'-bisphosphate + Digalactosylceramide sulfate (R05105, EC 2.8.2.11). Catalysed by galactosylceramide sulfotransferase: GAL3ST1.
Sphingosine => N-Acylsphingosine. Acyl-CoA + Sphingosine <=> CoA + N-Acylsphingosine (R01496, EC 2.3.1.297, 2.3.1.298, 2.3.1.299). Catalysed by sphingoid base N-stearoyltransferase: CERS1; very-long-chain ceramide synthase / ultra-long-chain ceramide synthase: CERS3.
Sphingosine => Psychosine. UDP-alpha-D-galactose + Sphingosine <=> UDP + Psychosine (R01928, EC 2.4.1.47). Catalysed by ceramide galactosyltransferase: UGT8, 141961434.
Psychosine => Sphingosine. Psychosine + H2O <=> D-Galactose + Sphingosine (R13179, EC 3.2.1.46). Catalysed by galactosylceramidase: GALC.
Glucosylceramide => N-Acylsphingosine. Glucosylceramide + H2O <=> D-Glucose + N-Acylsphingosine (R01498, EC 3.2.1.45). Catalysed by non-lysosomal glucosylceramidase: GBA2 (141973208).
Lactosylceramide => Glucosylceramide. Lactosylceramide + H2O <=> Glucosylceramide + D-Galactose (R03355, EC 3.2.1.23). Catalysed by beta-galactosidase: GLB1 (141958110).
Lactosylceramide => Lactosylceramide sulfate. 3'-Phosphoadenylyl sulfate + Lactosylceramide <=> Adenosine 3',5'-bisphosphate + Lactosylceramide sulfate (R12960, EC 2.8.2.11). Catalysed by galactosylceramide sulfotransferase: GAL3ST1.
Lactosylceramide sulfate => Lactosylceramide. Lactosylceramide sulfate + H2O <=> Lactosylceramide + Sulfate (R12961, EC 3.1.6.8). Catalysed by arylsulfatase A: ARSA.
Sphingosine 1-phosphate => Sphingosine. Sphingosine 1-phosphate + H2O <=> Sphingosine + Orthophosphate (R06521, EC 3.1.3.4). Catalysed by phospholipid phosphatase: PLPP3, PLPP2, PLPP1; sphingosine-1-phosphate phosphatase 1: SGPP1; sphingosine-1-phosphate phosphotase 2: SGPP2.
GM4 => Galactosylceramide. Galactosylceramide + N-Acetylneuraminate <=> GM4 + H2O (R04018, EC 3.2.1.18). Catalysed by sialidase-2/3/4: NEU2 (141962980), NEU4 (141963047).
alpha-D-Galactosyl-(1->4)-beta-D-galactosyl-(1->4)-beta-D-glucosyl-(1<->1)-ceramide => Lactosylceramide. alpha-D-Galactosyl-(1->4)-beta-D-galactosyl-(1->4)-beta-D-glucosyl-(1<->1)-ceramide + H2O <=> D-Galactose + Lactosylceramide (R03618, EC 3.2.1.22). Catalysed by alpha-galactosidase: GLA.
D-Galactosyl-N-acetyl-D-galactosaminyl-(N-acetylneuraminyl)-D-galactosyl-D-glucosylceramide => N-Acetyl-D-galactosaminyl-(N-acetylneuraminyl)-D-galactosyl-D-glucosylceramide. D-Galactosyl-N-acetyl-D-galactosaminyl-(N-acetylneuraminyl)-D-galactosyl-D-glucosylceramide + H2O <=> N-Acetyl-D-galactosaminyl-(N-acetylneuraminyl)-D-galactosyl-D-glucosylceramide + D-Galactose (R04633, EC 3.2.1.23). Catalysed by beta-galactosidase: GLB1.
GM3 => Lactosylceramide. Lactosylceramide + N-Acetylneuraminate <=> GM3 + H2O (R03491, EC 3.2.1.18). Catalysed by sialidase-2/3/4: NEU2, NEU4.
GA1 => GA2. GA1 + H2O <=> GA2 + D-Galactose (R05112, EC 3.2.1.23). Catalysed by beta-galactosidase: GLB1.
D-Glucosylsphingosine => Sphingosine. D-Glucosylsphingosine + H2O <=> D-Glucose + Sphingosine (R13178, EC 3.2.1.45). Catalysed by non-lysosomal glucosylceramidase: GBA2.

Other genes on the map
141969072: saposin [K12382]
GM2A (141964902): ganglioside GM2 activator [K12383]

Modules complete in this genome
Lactosylceramide biosynthesis (M00066)
Sphingosine biosynthesis (M00099)
Sphingosine degradation (M00100)
Sulfoglycolipids biosynthesis, ceramide/1-alkyl-2-acylglycerol => sulfatide/seminolipid (M00067)
Ceramide biosynthesis (M00094)
